Organism: Psychrobacter sanguinis. Proteins placed by automatic annotation (unreviewed entries).

Sub-pathway: 2-amino-4-hydroxy-6-hydroxymethyl-7,8-dihydropteridine diphosphate from 7,8-dihydroneopterin triphosphate
Step 3 of 4: dihydroneopterin aldolase (EC 4.1.2.25). Genes: folB (GB996_10955, A0A844M3M3)
  7,8-dihydroneopterin = 6-hydroxymethyl-7,8-dihydropterin + glycolaldehyde [RHEA:10540]

Sub-pathway: 7,8-dihydrofolate from 2-amino-4-hydroxy-6-hydroxymethyl-7,8-dihydropteridine diphosphate and 4-aminobenzoate
Step 1 of 2: dihydropteroate synthase (EC 2.5.1.15). Genes: folP (GB996_00560, A0A844LXB4)
  (7,8-dihydropterin-6-yl)methyl diphosphate + 4-aminobenzoate = 7,8-dihydropteroate + diphosphate [RHEA:19949]
Step 2 of 2: tetrahydrofolate synthase (EC 6.3.2.17); dihydrofolate synthase (EC 6.3.2.12). Genes: GB996_04490 (A0A844LZB1)
  (6S)-5,6,7,8-tetrahydrofolyl-(gamma-L-Glu)(n) + L-glutamate + ATP = (6S)-5,6,7,8-tetrahydrofolyl-(gamma-L-Glu)(n+1) + ADP + phosphate + H(+) [RHEA:10580]
  7,8-dihydropteroate + L-glutamate + ATP = 7,8-dihydrofolate + ADP + phosphate + H(+) [RHEA:23584]
  (6R)-5,10-methylenetetrahydrofolyl-(gamma-L-Glu)(n) + L-glutamate + ATP = (6R)-5,10-methylenetetrahydrofolyl-(gamma-L-Glu)(n+1) + ADP + phosphate + H(+) [RHEA:51912]
  10-formyltetrahydrofolyl-(gamma-L-Glu)(n) + L-glutamate + ATP = 10-formyltetrahydrofolyl-(gamma-L-Glu)(n+1) + ADP + phosphate + H(+) [RHEA:51904]

Sub-pathway: 5,6,7,8-tetrahydrofolate from 7,8-dihydrofolate
Step 1 of 1: dihydrofolate reductase (EC 1.5.1.3). Genes: GB996_07120 (A0A844M0U6)
  (6S)-5,6,7,8-tetrahydrofolate + NADP(+) = 7,8-dihydrofolate + NADPH + H(+) [RHEA:15009]

Not placed at a step:
Other members. Genes: folK (GB996_09670, A0A844M2N9)

Pathway: tetrahydrofolate biosynthesis (cofactor biosynthesis) in Psychrobacter sanguinis.
